Coenzyme metabolism > tetrapyrrol biosynthesis > uroporphyrinogen III formation
Arabidopsis thaliana, MapMan bin assignment (PLAZA 5.0)

Identifier: 7.12.2
Parent bin: Coenzyme metabolism > tetrapyrrol biosynthesis
Child terms with annotated genes: Coenzyme metabolism > tetrapyrrol biosynthesis > uroporphyrinogen III formation > porphobilinogen synthase (2); Coenzyme metabolism > tetrapyrrol biosynthesis > uroporphyrinogen III formation > porphobilinogen deaminase (1); Coenzyme metabolism > tetrapyrrol biosynthesis > uroporphyrinogen III formation > uroporphyrinogen III synthase (1)

Coenzyme metabolism > tetrapyrrol biosynthesis > uroporphyrinogen III formation > porphobilinogen synthase (2):
HEMB1, hemb2

Coenzyme metabolism > tetrapyrrol biosynthesis > uroporphyrinogen III formation > porphobilinogen deaminase (1):
HEMC

Coenzyme metabolism > tetrapyrrol biosynthesis > uroporphyrinogen III formation > uroporphyrinogen III synthase (1):
- HEMD (uroporphyrinogen-III synthase family protein)
